Pathway: Ubiquinone and other terpenoid-quinone biosynthesis - Leishmania major
KEGG pathway lma00130
Organism: Leishmania major (Eukaryotes > Protists > Euglenozoa > Kinetoplasts)
Projected from a reference pathway through KEGG orthologs, so not all of it need apply to this organism.
Class: Metabolism > Metabolism of cofactors and vitamins

[Reactions]
2-Methoxy-6-all-trans-polyprenyl-1,4-benzoquinol => 5-Methoxy-2-methyl-3-(all-trans-polyprenyl)benzene-1,4-diol. S-Adenosyl-L-methionine + 2-Methoxy-6-all-trans-polyprenyl-1,4-benzoquinol <=> S-Adenosyl-L-homocysteine + 5-Methoxy-2-methyl-3-(all-trans-polyprenyl)benzene-1,4-diol (R09737, EC 2.1.1.201). Catalysed by 2-methoxy-6-polyprenyl-1,4-benzoquinol methylase: LMJF_36_5360.
5-Methoxy-2-methyl-3-(all-trans-polyprenyl)benzene-1,4-diol => 3-Demethylubiquinol. 5-Methoxy-2-methyl-3-(all-trans-polyprenyl)benzene-1,4-diol + Reduced acceptor + Oxygen <=> 3-Demethylubiquinol + Acceptor + H2O (R12067, EC 1.14.99.60). Catalysed by 3-demethoxyubiquinol 3-hydroxylase: LMJF_29_2350.
Vitamin K1 epoxide => Phylloquinone. Phylloquinone + Oxidized dithiothreitol + H2O <=> Vitamin K1 epoxide + Dithiothreitol (R03511, EC 1.17.4.4). Catalysed by vitamin-K-epoxide reductase (warfarin-sensitive): LMJF_27_2190.
Links 2-Polyprenyl-3-methyl-6-methoxy-1,4-benzoquinone and 2-Polyprenyl-3-methyl-5-hydroxy-6-methoxy-1,4-benzoquinone. 2-Polyprenyl-3-methyl-6-methoxy-1,4-benzoquinone + Reduced acceptor + Oxygen <=> 2-Polyprenyl-3-methyl-5-hydroxy-6-methoxy-1,4-benzoquinone + Acceptor + H2O (R08775, EC 1.14.13.-). Catalysed by 3-demethoxyubiquinol 3-hydroxylase: LMJF_29_2350.
2,3-Epoxymenaquinone => Menaquinone. 2,3-Epoxymenaquinone + Dithiothreitol <=> Menaquinone + Oxidized dithiothreitol + H2O (R09992, EC 1.17.4.4). Catalysed by vitamin-K-epoxide reductase (warfarin-sensitive): LMJF_27_2190.
L-Tyrosine => 3-(4-Hydroxyphenyl)pyruvate. L-Tyrosine + 2-Oxoglutarate <=> 3-(4-Hydroxyphenyl)pyruvate + L-Glutamate (R00734, EC 2.6.1.5). Catalysed by tyrosine aminotransferase: TAT (LMJF_36_2360).
2-Polyprenyl-6-methoxy-1,4-benzoquinone + S-Adenosyl-L-methionine <=> 2-Polyprenyl-3-methyl-6-methoxy-1,4-benzoquinone + S-Adenosyl-L-homocysteine (R08774). Catalysed by 2-methoxy-6-polyprenyl-1,4-benzoquinol methylase: LMJF_36_5360.
